Organism: Lotus japonicus
Source: MapMan bin assignment (MapMan store resource 543)

Genes assigned to this bin (1):
- lotjagi4g1v0374900

MapMan bin: Protein biosynthesis > translation initiation > Pre-Initiation Complex (PIC) module > eIF2 Met-tRNA binding factor activity > eIF2B GDP recycling complex > component eIF2B-gamma
Identifier: 17.3.1.2.4.3
Parent bin: Protein biosynthesis > translation initiation > Pre-Initiation Complex (PIC) module > eIF2 Met-tRNA binding factor activity > eIF2B GDP recycling complex
